KRR1: predicted functional interactions
Reactome functional interaction network. Organism: Homo sapiens.

- KRR1 has a predicted functional interaction (classifier score) with AATF (0.92), BRIX1 (0.93), BYSL (0.98), CMSS1 (0.89), DDX10 (0.93), DDX27 (0.89), DDX31 (0.89), DDX54 (0.89), DDX56 (0.96), DHX30 (0.91), DIMT1 (0.89), DKC1 (0.92), DNTTIP2 (0.93), EBNA1BP2 (0.93), ESF1 (0.89), FSAF1 (0.90), GAR1 (0.97), GNL2 (0.89), GTPBP4 (0.93), KRI1 (0.93), LAS1L (0.90), LTV1 (0.96), MRPS12 (0.89), MRTO4 (0.93), MYBBP1A (0.89), NAT10 (0.89), NGDN (0.97), NHP2 (0.92), NOM1 (0.93), NOP10 (0.96), NOP16 (0.88), NOP2 (0.96), NSA2 (0.97), PAK1IP1 (0.89), PES1 (0.89), PNO1 (0.97), PPAN (0.89), RIOK1 (0.89), RIOK2 (0.89), RIOK3 (0.89), RPF1 (0.96), RPF2 (0.96), RPL11 (0.89), RPL26 (0.89), RPL7 (0.89), RPL7A (0.94), RPLP0 (0.93), RPS10 (0.88), RPS15 (0.93), RPS17 (0.93), RPS19 (0.89), RPS25 (0.88), RPS4X (0.89), RRP12 (0.88), RRP15 (0.91), RRP1B (0.93), RRS1 (0.93), RSL1D1 (0.90), RSL24D1 (0.93), TENT4B (0.89), TSR1 (0.88), UTP23 (0.98), WDR12 (0.94).